Pathway: Ribosome - Capnocytophaga stomatis
KEGG pathway csto03010
Organism: Capnocytophaga stomatis (Prokaryotes > Bacteria > Bacteroidota > Capnocytophaga)
Projected from a reference pathway through KEGG orthologs, so not all of it need apply to this organism.
Class: Genetic Information Processing > Translation

Genes
  CGC58_00190: 30S ribosomal protein S1 [K02945]
  rpsB (CGC58_09420): 30S ribosomal protein S2 [K02967]
  CGC58_08755: 30S ribosomal protein S3 [K02982]
  CGC58_08850: 30S ribosomal protein S4 [K02986]
  CGC58_08810: 30S ribosomal protein S5 [K02988]
  CGC58_02740: 30S ribosomal protein S6 [K02990]
  CGC58_08710: 30S ribosomal protein S7 [K02992]
  rpsH (CGC58_08795): 30S ribosomal protein S8 [K02994]
  CGC58_09415: 30S ribosomal protein S9 [K02996]
  CGC58_08720: 30S ribosomal protein S10 [K02946]
  CGC58_08845: 30S ribosomal protein S11 [K02948]
  CGC58_08705: 30S ribosomal protein S12 [K02950]
  CGC58_08840: 30S ribosomal protein S13 [K02952]
  CGC58_08790: 30S ribosomal protein S14 [K02954]
  CGC58_01310: 30S ribosomal protein S15 [K02956]
  CGC58_11260: 30S ribosomal protein S16 [K02959]
  CGC58_08770: 30S ribosomal protein S17 [K02961]
  rpsR (CGC58_02735): 30S ribosomal protein S18 [K02963]
  CGC58_08745: 30S ribosomal protein S19 [K02965]
  CGC58_01980: 30S ribosomal protein S20 [K02968]
  CGC58_05905: 30S ribosomal protein S21 [K02970]
  CGC58_03185: 50S ribosomal protein L1 [K02863]
  CGC58_08740: 50S ribosomal protein L2 [K02886]
  CGC58_08725: 50S ribosomal protein L3 [K02906]
  CGC58_08730: 50S ribosomal protein L4 [K02926]
  CGC58_08785: 50S ribosomal protein L5 [K02931]
  CGC58_08800: 50S ribosomal protein L6 [K02933]
  CGC58_03175: 50S ribosomal protein L7/L12 [K02935]
  CGC58_02730: 50S ribosomal protein L9 [K02939]
  CGC58_03180: 50S ribosomal protein L10 [K02864]
  rplK (CGC58_03190): 50S ribosomal protein L11 [K02867]
  CGC58_09410: 50S ribosomal protein L13 [K02871]
  CGC58_08775: 50S ribosomal protein L14 [K02874]
  CGC58_08820: 50S ribosomal protein L15 [K02876]
  CGC58_08760: 50S ribosomal protein L16 [K02878]
  CGC58_08860: 50S ribosomal protein L17 [K02879]
  CGC58_08805: 50S ribosomal protein L18 [K02881]
  CGC58_02375: 50S ribosomal protein L19 [K02884]
  CGC58_03705: 50S ribosomal protein L20 [K02887]
  rplU (CGC58_04950): 50S ribosomal protein L21 [K02888]
  CGC58_08750: 50S ribosomal protein L22 [K02890]
  CGC58_08735: 50S ribosomal protein L23 [K02892]
  CGC58_08780: 50S ribosomal protein L24 [K02895]
  CGC58_03735: 50S ribosomal protein L25/general stress protein Ctc [K02897]
  CGC58_04955: 50S ribosomal protein L27 [K02899]
  CGC58_02785: 50S ribosomal protein L28 [K02902]
  CGC58_08765: 50S ribosomal protein L29 [K02904]
  CGC58_08815: 50S ribosomal protein L30 [K02907]
  CGC58_04335: 50S ribosomal protein L31 [K02909]
  rpmF (CGC58_08290): 50S ribosomal protein L32 [K02911]
  rpmG (CGC58_02790): 50S ribosomal protein L33 [K02913]
  CGC58_09775: 50S ribosomal protein L34 [K02914]
  CGC58_03710: 50S ribosomal protein L35 [K02916]
  CGC58_08835: 50S ribosomal protein L36 [K02919]
  CGC58_02910: 16S ribosomal RNA [K01977]
  CGC58_08525: 16S ribosomal RNA [K01977]
  CGC58_09715: 16S ribosomal RNA [K01977]
  CGC58_02895: 23S ribosomal RNA [K01980]
  CGC58_08540: 23S ribosomal RNA [K01980]
  CGC58_09730: 23S ribosomal RNA [K01980]
  rrf (CGC58_02890): 5S ribosomal RNA [K01985]
  rrf (CGC58_08545): 5S ribosomal RNA [K01985]
  rrf (CGC58_09735): 5S ribosomal RNA [K01985]
